Propanoyl-CoA degradation in Brevundimonas viscosa

Class: Metabolic intermediate metabolism. Proteins placed by automatic annotation (unreviewed entries).

Sub-pathway: succinyl-CoA from propanoyl-CoA
Step 1 of 3: propionyl-CoA carboxylase (EC 6.4.1.3). Genes: SAMN05192570_0043 (A0A1I6TGU4)
  propanoyl-CoA + hydrogencarbonate + ATP = (S)-methylmalonyl-CoA + ADP + phosphate + H(+) [RHEA:23720]
